Reproductive structure development

Organism: Ostreococcus lucimarinus
Source: Plant Reactome R-OLU-9031669; GO: reproductive structure development (GO:0048608)

Inferred computationally, by protein orthology, from the curated rice pathway; names of forms and residue numbers follow that pathway's proteins.

Parent pathway: Growth and developmental processes
Sub-pathways:
- Reproductive meristem phase change
- Flower development
- Inflorescence development
- Seed development

Members (sub-pathways included) (16): OSTLU_14537, OSTLU_200, OSTLU_28301, OSTLU_28710, OSTLU_31320, OSTLU_33115, OSTLU_35780, OSTLU_40458, OSTLU_41260, OSTLU_41777, OSTLU_41853, OSTLU_42209, OSTLU_42958, OSTLU_49296, OSTLU_49880, YvdD